D-tagatose 6-phosphate degradation in [Bacteroides] pectinophilus ATCC 43243

Class: Carbohydrate metabolism. Proteins placed by automatic annotation (unreviewed entries).

Sub-pathway: D-glyceraldehyde 3-phosphate and glycerone phosphate from D-tagatose 6-phosphate
Step 1 of 2: tagatose-6-phosphate kinase (EC 2.7.1.144). Genes: BACPEC_01353 (B7AT83)
  D-tagatofuranose 6-phosphate + ATP = D-tagatofuranose 1,6-bisphosphate + ADP + H(+) [RHEA:12420]
